Pyridoxine 5'-phosphate biosynthesis in Chitinophaga terrae (ex Kim and Jung 2007)

Class: Cofactor biosynthesis. Proteins placed by automatic annotation (unreviewed entries).

Sub-pathway: pyridoxine 5'-phosphate from D-erythrose 4-phosphate
Step 3 of 5: phosphoserine transaminase (EC 2.6.1.52). Genes: serC (SAMN05660909_00611, A0A1H3XZM1)
  4-(phosphooxy)-L-threonine + 2-oxoglutarate = (R)-3-hydroxy-2-oxo-4-phosphooxybutanoate + L-glutamate [RHEA:16573]
  O-phospho-L-serine + 2-oxoglutarate = 3-phosphooxypyruvate + L-glutamate [RHEA:14329]
Step 5 of 5: pyridoxine 5'-phosphate synthase (EC 2.6.99.2). Genes: pdxJ (SAMN05660909_04764, A0A1H4FXC0)
  3-amino-2-oxopropyl phosphate + 1-deoxy-D-xylulose 5-phosphate = pyridoxine 5'-phosphate + phosphate + 2 H2O + H(+) [RHEA:15265]
